UDP-α-D-glucuronate biosynthesis (from myo-inositol)

Organism: Arabidopsis halleri
Source: AhalleriCyc enzyme list, placed on PMN pathways by enzyme name (computationally predicted pathway/genome database)

Reactions in order:
1. dioxygen + myo-inositol => aldehydo-D-glucuronate + H+ + H2O (EC 1.13.99.1; MYO-INOSITOL-OXYGENASE-RXN)
   enzyme: myo-inositol oxygenase, encoded by Ah3G41370, Ah1G16640, Ah7G14770, Ah7G14780, Ah8G22670
2. D-glucopyranuronate + ATP => α-D-glucuronate 1-phosphate + ADP + H+ (EC 2.7.1.43; GLUCURONOKINASE-RXN)
   enzyme: glucuronokinase, encoded by Ah6G15710, Ah3G07590
3. H+ + α-D-glucuronate 1-phosphate + UTP <=> UDP-α-D-glucuronate + diphosphate (EC 2.7.7.44; 2.7.7.44-RXN)
   enzyme: glucuronate-1-phosphate uridylyltransferase, encoded by Ah8G17170

Genes (8): Ah3G41370, Ah1G16640, Ah7G14770, Ah7G14780, Ah8G22670, Ah6G15710, Ah3G07590, Ah8G17170

Identifier: PWY-4841
Synonyms: UDP-D-GlcA biosynthesis; UDP-D-glucuronic acid biosynthesis; inositol oxidation pathway
Pathway class: Cyclitol Degradation; UDP-sugar Biosynthesis
Linked pathways: UDP-α-D-glucuronate -> UDP-α-D-galacturonate biosynthesis I (from UDP-D-glucuronate) -> UDP-α-D-xylose biosynthesis
Evidence in the reference record: experimental
References: PMID 14976233, 15660207, 11554483, 5570433

Summary (from the reference record of this pathway):
General Background In plants, a large amount of the cell-wall biomass is derived from the precursor UDP-glucuronate (UDP-GlcA) through the complex interconversion of nucleotide sugars (for review see [PMID 15134748]). UDP-GlcA is converted to a number of other sugars including UDP-galacturonate, UDP-xylose and UDP-arabinose. UDP-GlcA is synthesized in plants via two independent routes. The more predominant route involves the direct oxidation of UDP-glucose by UDP-glucose dehydrogenase (see UDP-α-D-glucose + H2O + 2 NAD+ => UDP-α-D-glucuronate + 2 NADH + 3 H+). A second pathway (this pathway) however has been described in plants and relies on the oxygenation of myo-inositol. Free myo-inositol is synthesized from glucose-6-phosphate, phytate or acquired from exogenous sources. Key Notes on the Enzymes: Within the inositol oxygenase pathway, myo-inositol is converted into free GlcA by myo-inositol oxygenase (MIOX, EC 1.13.99.1). This enzyme is a key committing step in the pathway as it catalyzes the thermodynamically irreversible oxygenative cleavage of myo-inositol to GlcA. The second step of the pathway involves the conversion of GlcA into GlcA 1-phosphate. This reaction is catalyzed by a glucuronokinase in the presence of ATP and Mg2+. This catalytic activity has been reported in several plants (for example, Zea mays, Nicotiana tabacum, and Glycine max ). It was first characterized in more detail only in Phaseolus aureus and Lilium longifolium [PMID 192151, 13661996], but work on the latter enzyme eventually allowed for the identification of a full-length functional glucuronokinase in Arabidopsis thaliana [PMID 19951951]. The last step of the pathway is catalyzed by enzymes with UDP-glucuronate pyrophosphate activity. One enzyme partially purified from barley seedlings was shown to catalyze the conversion of GlcA 1-phosphate into UDP-GlcA [PMID 5570433]. The study of this enzyme suggested that the production of UDP-GlcA from myo-inositol might be the predominant route in young barley seedlings. A second enzyme isolated from pea sprouts was also shown to catalyze this reaction. Interestingly, this enzyme was able to convert a wide range of monosaccharides 1-phosphate to their activated UDP-sugar form. This enzyme was postulated to be involved in the formation of UDP-sugars at the end of salvage pathways in higher plants [PMID 15326166].
